A KEGG organism pathway
Organism: Trichosurus vulpecula (common brushtail) (Eukaryotes > Animals > Mammals > other Metatheria)
Projected from a reference pathway through KEGG orthologs, so not all of it need apply to this organism.

Interactions and regulation (reference wiring, genes placed by orthology)
  IL6 activates IL6R.
  IL6R indirectly activates STAT3.
  STAT3 induces expression of HIF1A.
  118849748 [IFNG]/118849785 [IFNG]/118851250 [IFNG] activates IFNGR1/IFNGR2.
  IFNGR1/IFNGR2 indirectly activates RELA/NFKB1.
  RELA/NFKB1 induces expression of HIF1A.
  INS/EGF/IGF1 activates INSR group (INSR, EGFR, IGF1R, ERBB2).
  INSR group indirectly activates MAP2K1/MAP2K2 and PIK3CD group (PIK3CD, PIK3CB, PIK3CA, PIK3R2, PIK3R1, 118848204 [PIK3R1_2_3]).
  MAP2K1/MAP2K2 activates MAPK3/MAPK1.
  MAPK3/MAPK1 activates MKNK2.
  MAPK3/MAPK1 inhibits EIF4EBP1/118836900 [EIF4EBP1].
  MKNK2 activates EIF4E1B group (EIF4E1B, EIF4E, EIF4E2, 118843758 [EIF4E]).
  EIF4EBP1/118836900 [EIF4EBP1] inhibits EIF4E1B group.
  PIK3CD group activates AKT2/AKT1/AKT3.
  AKT2/AKT1/AKT3 indirectly activates MTOR.
  MTOR activates RPS6KB1/RPS6KB2/118833525 [RPS6KB].
  MTOR inhibits EIF4EBP1/118836900 [EIF4EBP1].
  RPS6KB1/RPS6KB2/118833525 [RPS6KB] activates 118831030 [RP-S6e]/118840597 [RP-S6e].
  Lipopolysaccharide activates TLR4.
  TLR4 indirectly activates RELA/NFKB1.
  The complex of VHL + RBX1 + ELOC inhibits HIF1A by ubiquitination.
  Nitric oxide inhibits EGLN3 group (EGLN3, EGLN2, EGLN1, 118839143 [EGLN]).
  EGLN3 group activates HIF1A.
  Oxygen activates EGLN3 group.
  Fe2+ activates EGLN3 group.
  The complex of ARNT + CREBBP/EP300 + HIF1A induces expression of TIMP1, LTBR, EPO, TFRC, VEGFA, FLT1/118832733 [FLT1], EGF, SERPINE1, ANGPT1/ANGPT2/ANGPT4, TEK, EDN1, NOS2, NOS3, HMOX1, NPPA, SLC2A1, PDK1, HK1 group (HK1, HKDC1, HK2, HK3), PFKM/PFKP/PFKL, 118842924 [GAPDH] group (118842924 [GAPDH], 118852229 [GAPDH], 118853483 [GAPDH], 118854086 [GAPDH]), PFKFB3, LDHB group (LDHB, 118832073 [LDH], 118832684 [LDH], 118832964 [LDH], 118837266 [LDH], 118842912 [LDH], 118846004 [LDH], 118847676 [LDH], 118850447 [LDH], 118853366 [LDH]), BCL2 and CDKN1A/CDKN1B.
  Ascorbate activates EGLN3 group.
  2-Oxoglutarate activates EGLN3 group.
  CYBB activates Superoxide.
  Superoxide activates PLCG1/PLCG2.
  PLCG1/PLCG2 activates Diacylglycerol and D-myo-Inositol 1,4,5-trisphosphate.
  Diacylglycerol activates PRKCA/PRKCB/PRKCG.
  PRKCA/PRKCB/PRKCG activates MTOR.
  PRKCA/PRKCB/PRKCG inhibits EGLN3 group.
  Calcium cation activates CAMK2G group (CAMK2G, CAMK2B, CAMK2A, CAMK2D).
  CAMK2G group activates CREBBP/EP300.
  PDK1 inhibits PDHA1 group (PDHA1, PDHB, 118848718 [PDHA], 118835304 [PDHB]) by phosphorylation.

Genes
  118832073: L-lactate dehydrogenase A chain-like [K00016; EC 1.1.1.27]
  118832684: L-lactate dehydrogenase A chain-like [K00016; EC 1.1.1.27]
  118832964: L-lactate dehydrogenase A chain-like [K00016; EC 1.1.1.27]
  118837266: L-lactate dehydrogenase A chain-like [K00016; EC 1.1.1.27]
  118842912: L-lactate dehydrogenase A chain-like [K00016; EC 1.1.1.27]
  118846004: L-lactate dehydrogenase A chain-like [K00016; EC 1.1.1.27]
  118847676: L-lactate dehydrogenase A chain-like [K00016; EC 1.1.1.27]
  LDHB (118850017): L-lactate dehydrogenase B chain [K00016; EC 1.1.1.27]
  118850447: L-lactate dehydrogenase A chain-like [K00016; EC 1.1.1.27]
  118853366: L-lactate dehydrogenase A chain-like isoform X1 [K00016; EC 1.1.1.27]
  118842924: glyceraldehyde-3-phosphate dehydrogenase-like [K00134; EC 1.2.1.12]
  118852229: glyceraldehyde-3-phosphate dehydrogenase-like [K00134; EC 1.2.1.12]
  118853483: glyceraldehyde-3-phosphate dehydrogenase-like [K00134; EC 1.2.1.12]
  118854086: glyceraldehyde-3-phosphate dehydrogenase-like [K00134; EC 1.2.1.12]
  PDHA1 (118836003): pyruvate dehydrogenase E1 component subunit alpha [K00161; EC 1.2.4.1]
  118848718: pyruvate dehydrogenase E1 component subunit alpha [K00161; EC 1.2.4.1]
  PDHB (118830517): pyruvate dehydrogenase E1 component subunit beta [K00162; EC 1.2.4.1]
  118835304: pyruvate dehydrogenase E1 component subunit beta [K00162; EC 1.2.4.1]
  HMOX1 (118851861): heme oxygenase 1 [K00510; EC 1.14.14.18]
  HK1 (118828463): hexokinase [K00844; EC 2.7.1.1]
  HKDC1 (118829452): hexokinase [K00844; EC 2.7.1.1]
  HK2 (118843394): hexokinase [K00844; EC 2.7.1.1]
  HK3 (118843921): hexokinase [K00844; EC 2.7.1.1]
  PFKM (118850786): (RefSeq) ATP-dependent 6-phosphofructokinase, muscle type [K00850; EC 2.7.1.11]
  PFKP (118851510): ATP-dependent 6-phosphofructokinase, platelet type isoform X1 [K00850; EC 2.7.1.11]
  PFKL (118856793): (RefSeq) ATP-dependent 6-phosphofructokinase, liver type [K00850; EC 2.7.1.11]
  PIK3CD (118835812): phosphatidylinositol-4,5-bisphosphate 3-kinase catalytic subunit alpha/beta/delta [K00922; EC 2.7.1.153]
  PIK3CB (118838362): phosphatidylinositol-4,5-bisphosphate 3-kinase catalytic subunit alpha/beta/delta [K00922; EC 2.7.1.153]
  PIK3CA (118845776): phosphatidylinositol-4,5-bisphosphate 3-kinase catalytic subunit alpha/beta/delta [K00922; EC 2.7.1.153]
  PFKFB3 (118850143): 6-phosphofructo-2-kinase / fructose-2,6-biphosphatase 3 [K01103; EC 2.7.1.105, 3.1.3.46]
  PLCG1 (118840765): phosphatidylinositol phospholipase C, gamma-1 [K01116; EC 3.1.4.11]
  BCL2 (118851532): (RefSeq) apoptosis regulator Bcl-2 [K02161]
  NFKB1 (118853637): nuclear factor NF-kappa-B p105 subunit [K02580]
  PIK3R2 (118829571): phosphoinositide-3-kinase regulatory subunit alpha/beta/delta [K02649]
  118848204: phosphoinositide-3-kinase regulatory subunit alpha/beta/delta [K02649]
  PIK3R1 (118852707): phosphoinositide-3-kinase regulatory subunit alpha/beta/delta [K02649]
  PRKCA (118849188): classical protein kinase C alpha type [K02677; EC 2.7.11.13]
  118831030: 40S ribosomal protein S6-like [K02991]
  118840597: LOW QUALITY PROTEIN: 40S ribosomal protein S6-like [K02991]
  LTBR (118852079): tumor necrosis factor receptor superfamily member 3 [K03159]
  118843758: translation initiation factor 4E [K03259]
  EIF4E1B (118844415): translation initiation factor 4E [K03259]
  EIF4E (118853087): translation initiation factor 4E [K03259]
  EIF4E2 (118856545): translation initiation factor 4E [K03259]
  RBX1 (118852353): E3 ubiquitin-protein ligase RBX1 [K03868; EC 2.3.2.32]
  CUL2 (118850553): cullin 2 [K03870]
  VHL (118831402): von Hippel-Lindau disease tumor supressor [K03871]
  ELOC (118853944): elongin-C [K03872]
  SERPINE1 (118855922): plasminogen activator inhibitor 1 [K03982]
  EGF (118854108): epidermal growth factor [K04357]
  EGFR (118831942): epidermal growth factor receptor [K04361; EC 2.7.10.1]
  MAP2K1 (118829086): mitogen-activated protein kinase kinase 1 [K04368; EC 2.7.12.2]
  MAP2K2 (118849940): mitogen-activated protein kinase kinase 2 [K04369; EC 2.7.12.2]
  MAPK3 (118830980): mitogen-activated protein kinase 1/3 [K04371; EC 2.7.11.24]
  MAPK1 (118847476): mitogen-activated protein kinase 1/3 [K04371; EC 2.7.11.24]
  MKNK2 (118851372): MAP kinase interacting serine/threonine kinase [K04372; EC 2.7.11.1]
  AKT2 (118838525): RAC serine/threonine-protein kinase [K04456; EC 2.7.11.1]
  AKT1 (118843286): RAC serine/threonine-protein kinase [K04456; EC 2.7.11.1]
  AKT3 (118846414): RAC serine/threonine-protein kinase [K04456; EC 2.7.11.1]
  CREBBP (118831926): E1A/CREB-binding protein [K04498; EC 2.3.1.48]
  EP300 (118850020): E1A/CREB-binding protein [K04498; EC 2.3.1.48]
  CAMK2G (118828014): calcium/calmodulin-dependent protein kinase (CaM kinase) II [K04515; EC 2.7.11.17]
  CAMK2B (118841496): calcium/calmodulin-dependent protein kinase (CaM kinase) II [K04515; EC 2.7.11.17]
  CAMK2A (118844613): calcium/calmodulin-dependent protein kinase (CaM kinase) II [K04515; EC 2.7.11.17]
  CAMK2D (118854006): calcium/calmodulin-dependent protein kinase (CaM kinase) II [K04515; EC 2.7.11.17]
  INS (118852918): insulin [K04526]
  INSR (118849075): insulin receptor [K04527; EC 2.7.10.1]
  118849748: interferon gamma [K04687]
  118849785: interferon gamma [K04687]
  118851250: interferon gamma [K04687]
  118833525: ribosomal protein S6 kinase beta [K04688; EC 2.7.11.1]
  RPS6KB1 (118847969): ribosomal protein S6 kinase beta [K04688; EC 2.7.11.1]
  RPS6KB2 (118855264): ribosomal protein S6 kinase beta [K04688; EC 2.7.11.1]
  STAT3 (118846384): signal transducer and activator of transcription 3 [K04692]
  RELA (118853831): transcription factor p65 [K04735]
  IL6R (118847654): interleukin-6 receptor subunit alpha [K05055]
  ERBB2 (118846485): receptor tyrosine-protein kinase erbB-2 [K05083; EC 2.7.10.1]
  IGF1R (118828007): insulin-like growth factor 1 receptor [K05087; EC 2.7.10.1]
  118832733: FMS-like tyrosine kinase 1 [K05096; EC 2.7.10.1]
  FLT1 (118837451): FMS-like tyrosine kinase 1 [K05096; EC 2.7.10.1]
  TEK (118830988): endothelial-specific receptor tyrosine kinase [K05121; EC 2.7.10.1]
  IFNGR1 (118856903): interferon gamma receptor 1 [K05132]
  IFNGR2 (118838172): interferon gamma receptor 2 [K05133]
  IL6 (118852003): interleukin-6 [K05405]
  EPO (118857944): erythropoietin [K05437]
  VEGFA (118856250): vascular endothelial growth factor A [K05448]
  IGF1 (118849915): insulin-like growth factor 1 [K05459]
  ANGPT1 (118856542): angiopoietin 1 [K05465]
  ANGPT2 (118840972): angiopoietin 2 [K05466]
  ANGPT4 (118843912): angiopoietin 4 [K05467]
  PLCG2 (118843532): phosphatidylinositol phospholipase C, gamma-2 [K05859; EC 3.1.4.11]
  TFRC (118840407): transferrin receptor [K06503]
  CDKN1B (118850228): cyclin-dependent kinase inhibitor 1B [K06624]
  CDKN1A (118856042): cyclin-dependent kinase inhibitor 1A [K06625]
  MTOR (118835837): serine/threonine-protein kinase mTOR [K07203; EC 2.7.11.1]
  118836900: eukaryotic translation initiation factor 4E binding protein 1 [K07205]
  EIF4EBP1 (118845007): eukaryotic translation initiation factor 4E binding protein 1 [K07205]
  SLC2A1 (118839846): MFS transporter, SP family, solute carrier family 2 (facilitated glucose transporter), member 1 [K07299]
  HIF1A (118828341): hypoxia-inducible factor 1 alpha [K08268]
  EPAS1 (118844333): hypoxia-inducible factor 2 alpha [K09095]
  ARNT (118858512): aryl hydrocarbon receptor nuclear translocator [K09097]
  EGLN3 (118829975): hypoxia-inducible factor prolyl hydroxylase [K09592; EC 1.14.11.29]
  118839143: hypoxia-inducible factor prolyl hydroxylase [K09592; EC 1.14.11.29]
  EGLN2 (118840028): hypoxia-inducible factor prolyl hydroxylase [K09592; EC 1.14.11.29]
  EGLN1 (118846192): hypoxia-inducible factor prolyl hydroxylase [K09592; EC 1.14.11.29]
  TLR4 (118840860): toll-like receptor 4 [K10160]
  PDK1 (118837403): pyruvate dehydrogenase kinase isoform 1 [K12077; EC 2.7.11.2]
  NPPA (118840044): natriuretic peptide A [K12334]
  NOS2 (118857476): nitric-oxide synthase, inducible [K13241; EC 1.14.13.39]
  NOS3 (118852152): nitric-oxide synthase, endothelial [K13242; EC 1.14.13.39]
  EDN1 (118828719): endothelin-1 [K16366]
  TIMP1 (118832954): metalloproteinase inhibitor 1 [K16451]
  PRKCB (118831716): classical protein kinase C beta type [K19662; EC 2.7.11.13]
  PRKCG (118839200): classical protein kinase C gamma type [K19663; EC 2.7.11.13]
  CYBB (118837897): NADPH oxidase 2 [K21421; EC 1.-.-.-]

This pathway is HIF-1 signaling pathway - Trichosurus vulpecula (common brushtail).
KEGG pathway tvp04066
Class: Environmental Information Processing > Signal transduction
